# FAM193A
Organism: Homo sapiens
Evidence: text mining, prediction, high-throughput screens or automatic expansion of pathway diagrams; not curated as such by hand
Identifier: P78312
Protein name: Protein FAM193A

Text-mined or predicted regulation:
- CDK1 (Cyclin-dependent kinase 1) acts on FAM193A [NetworKIN; PMID 17570479]
- Transcription factors without a cited paper, each regulates transcription of FAM193A: CEBPA, E2F1, EGR1, ESR1, HNF4A, TAL1, TFAP2C [PAZAR, DoRothEA confidence D]; CTCF [ARACNe-GTEx, PAZAR, DoRothEA confidence D]; MEF2B, NFKB1, PAX5, POU4F2, ZFX, ZHX2, ZNF207 [ReMap, DoRothEA confidence D]